L-kynurenine degradation in Spirosoma endbachense

Class: Amino-acid degradation. Proteins placed by automatic annotation (unreviewed entries).

Sub-pathway: L-alanine and anthranilate from L-kynurenine
Step 1 of 1: kynureninase (EC 3.7.1.3). Genes: kynU (GJR95_07365, A0A6P1VQF8)
  L-kynurenine + H2O = anthranilate + L-alanine + H(+) [RHEA:16813]
  3-hydroxy-L-kynurenine + H2O = 3-hydroxyanthranilate + L-alanine + H(+) [RHEA:25143]
